A KEGG organism pathway
Organism: Pseudonocardia broussonetiae (Prokaryotes > Bacteria > Actinomycetota > Pseudonocardia)
Derived from the reference map by orthology, which does not show that the pathway is active here.

[Interactions and regulation (reference wiring, genes placed by orthology)]
Orthophosphate is linked to the complex of HOP40_05540 [pstB] + pstA + pstC + pstS (relation type not given).
Tungstate is linked to the complex of HOP40_00395 [tupB] + HOP40_00390 [tupA] (relation type not given).
Orthophosphoric monoester is linked to the complex of HOP40_29505 [phnC] + phnE + HOP40_29500 [phnD] (relation type not given).
Lipopolysaccharide is linked to the complex of HOP40_07130 [wzt] + HOP40_07125 [wzm] (relation type not given).
Alkanesulfonate is linked to the complex of HOP40_16550 [ssuB] + HOP40_16545 [ssuC] + HOP40_16555 [ssuA] (relation type not given).
Lipo-oligosaccharide is linked to the complex of HOP40_16160 [nodI] + HOP40_16165 [nodJ]/HOP40_16170 [nodJ] (relation type not given).
Oleandomycin is linked to the complex of HOP40_03855 [oleC4] + HOP40_03850 [oleC5] (relation type not given).
Fe3+ is linked to the complex of HOP40_00540 [afuC]/HOP40_07740 [afuC] + HOP40_00545 [afuB]/HOP40_07735 [afuB] + HOP40_00560 [afuA]/HOP40_07730 [afuA] (relation type not given).
Molybdate is linked to the complex of HOP40_10905 [modC] + modB + modA (relation type not given).
L-Glutamate is linked to the complex of HOP40_17345 [gluA] + HOP40_17330 [gluD] + HOP40_17335 [gluC] + HOP40_17340 [gluB] (relation type not given).
Maltose/Maltodextrin is linked to ugpC (relation type not given).
Betaine/Choline/L-Proline is linked to the complex of HOP40_15990 [proV] + HOP40_15985 [proW] + HOP40_15995 [proX] (relation type not given).
Betaine/Choline/L-Proline is linked to the complex of HOP40_07180 [opuA]/HOP40_13845 [opuA] + HOP40_07175 [opuBD] group (HOP40_07175 [opuBD], HOP40_07185 [opuBD], HOP40_13850 [opuBD], HOP40_13855 [opuBD]) + HOP40_07170 [opuC]/HOP40_13860 [opuC] (relation type not given).
Galactose oligosaccharide/Cyclomaltodextrin/Maltodextrin is linked to ugpC (relation type not given).
L-Valine/L-Leucine/L-Isoleucine is linked to the complex of HOP40_10595 [livF] group (HOP40_10595 [livF], HOP40_27860 [livF], HOP40_28100 [livF], HOP40_31005 [livF], HOP40_33755 [livF], HOP40_15900 [livG]) + HOP40_33760 [livG] group (HOP40_33760 [livG], HOP40_10600 [livG], HOP40_27865 [livG], HOP40_28105 [livG], HOP40_31010 [livG], HOP40_15900 [livG]) + HOP40_10610 [livM] group (HOP40_10610 [livM], HOP40_27870 [livM], HOP40_28110 [livM], HOP40_31015 [livM], HOP40_33760 [livG]) + HOP40_10605 [livH] group (HOP40_10605 [livH], HOP40_15895 [livH], HOP40_27875 [livH], HOP40_28115 [livH], HOP40_31020 [livH], HOP40_33765 [livH]) + HOP40_15890 [livK] group (HOP40_15890 [livK], HOP40_27880 [livK], HOP40_28120 [livK], HOP40_31025 [livK], HOP40_33770 [livK]) (relation type not given).
Melibiose/Raffinose/Isomaltotriose is linked to ugpC (relation type not given).
Mannitol/D-Sorbitol is linked to the complex of ugpC + HOP40_05145 [smoG] + HOP40_05150 [smoF] + HOP40_05155 [smoE] (relation type not given).
Urea is linked to the complex of urtE + urtD + urtC + urtB + urtA/HOP40_01955 [urtA]/HOP40_29045 [urtA] (relation type not given).
Sucrose/Maltose/alpha,alpha-Trehalose is linked to ugpC (relation type not given).
Oligopeptide is linked to the complex of HOP40_03245 [oppF] + HOP40_03240 [oppD] + HOP40_03235 [oppC] + HOP40_03230 [oppB] + HOP40_03225 [oppA] (relation type not given).
alpha,alpha-Trehalose/Maltose is linked to the complex of HOP40_23755 [thuG] + HOP40_23760 [thuF] + HOP40_23765 [thuE] (relation type not given).
Cellobiose is linked to the complex of ugpC + HOP40_24360 [cebG] + HOP40_24365 [cebF] + HOP40_24370 [cebE] (relation type not given).
alpha-1,5-L-Arabinobiose/alpha-1,5-L-Arabinotriose/alpha-1,5-L-Arabinotetraose is linked to ugpC (relation type not given).
Chitobiose is linked to ugpC (relation type not given).
Phospholipid is linked to the complex of HOP40_12025 [mlaF] + HOP40_12030 [mlaE]/HOP40_12035 [mlaE] + HOP40_12040 [mlaD] group (HOP40_12040 [mlaD], HOP40_12045 [mlaD], HOP40_12050 [mlaD], HOP40_12055 [mlaD], HOP40_12060 [mlaD], HOP40_12065 [mlaD]) (relation type not given).
Coelichelin/Fe-enterobactin is linked to the complex of HOP40_17810 [fagD] group (HOP40_17810 [fagD], HOP40_19205 [fagD], HOP40_19225 [fagD], HOP40_19265 [fagD], HOP40_23160 [fagD], HOP40_30600 [fagD]) + HOP40_29805 [fepD] + HOP40_29795 [fepC] + HOP40_29800 [fepG] (relation type not given).
D-Glucose/D-Mannose is linked to ugpC (relation type not given).
Adenosine/Inosine/Uridine is linked to the complex of HOP40_12785 [bmpA] + HOP40_12800 [nupC] + HOP40_12790 [nupA] + HOP40_12795 [nupB] (relation type not given).
Zinc cation/Manganese/Fe2+ is linked to the complex of HOP40_04680 [troB] + HOP40_04690 [troD] + HOP40_04675 [troA] (relation type not given).
D-Xylose is linked to the complex of HOP40_28915 [xylG] + HOP40_28910 [xylH] + HOP40_28920 [xylF] (relation type not given).
AI-2/D-Ribose/D-Xylose is linked to the complex of HOP40_00480 [rbsA]/HOP40_19635 [rbsA]/HOP40_22895 [rbsA] + HOP40_00475 [rbsC]/HOP40_19640 [rbsC]/HOP40_22900 [rbsC] + HOP40_19630 [rbsB]/HOP40_22905 [rbsB] (relation type not given).
D-Galactofuranose is linked to the complex of HOP40_22415 [ytfQ] + HOP40_22410 [ytfR] + yjfF/HOP40_22405 [ytfT] (relation type not given).
Cobalt ion is linked to the complex of cbiQ + HOP40_24670 [cbiM]/HOP40_29080 [cbiM] + HOP40_24655 [cbiO]/HOP40_29065 [cbiO] + HOP40_24665 [cbiN]/HOP40_29075 [cbiN] (relation type not given).
Nickel is linked to the complex of cbiQ + HOP40_24670 [cbiM]/HOP40_29080 [cbiM] + HOP40_24655 [cbiO]/HOP40_29065 [cbiO] (relation type not given).

[Genes]
HOP40_00390: solute-binding protein [K05772]
HOP40_00395: ABC transporter permease [K05773]
HOP40_16555: ABC transporter substrate-binding protein [K15553]
HOP40_16545: ABC transporter permease [K15554]
HOP40_16550: ATP-binding cassette domain-containing protein [K15555; EC 7.6.2.14]
modA (HOP40_10895): molybdate ABC transporter substrate-binding protein [K02020]
modB (HOP40_10900): molybdate ABC transporter permease subunit [K02018]
HOP40_10905: ATP-binding cassette domain-containing protein [K02017; EC 7.3.2.5]
HOP40_00560: extracellular solute-binding protein [K02012]
HOP40_07730: extracellular solute-binding protein [K02012]
HOP40_00545: iron ABC transporter permease [K02011]
HOP40_07735: iron ABC transporter permease [K02011]
HOP40_00540: ABC transporter ATP-binding protein [K02010; EC 7.2.2.7]
HOP40_07740: ABC transporter ATP-binding protein [K02010; EC 7.2.2.7]
HOP40_15995: glycine/betaine ABC transporter substrate-binding protein [K02002]
HOP40_15985: ABC transporter permease subunit [K02001]
HOP40_15990: betaine/proline/choline family ABC transporter ATP-binding protein [K02000; EC 7.6.2.9]
HOP40_07170: glycine betaine ABC transporter substrate-binding protein [K05845]
HOP40_13860: ABC transporter substrate-binding protein [K05845]
HOP40_07175: ABC transporter permease [K05846]
HOP40_07185: ABC transporter permease [K05846]
HOP40_13850: ABC transporter permease subunit [K05846]
HOP40_13855: ABC transporter permease [K05846]
HOP40_07180: ATP-binding cassette domain-containing protein [K05847; EC 7.6.2.9]
HOP40_13845: ATP-binding cassette domain-containing protein [K05847; EC 7.6.2.9]
ugpC (HOP40_06150): sn-glycerol-3-phosphate ABC transporter ATP-binding protein UgpC [K10112; EC 7.5.2.-]
ugpC (HOP40_23750): sn-glycerol-3-phosphate ABC transporter ATP-binding protein UgpC [K10112; EC 7.5.2.-]
HOP40_05155: sugar ABC transporter substrate-binding protein [K10227]
HOP40_05150: sugar ABC transporter permease [K10228]
HOP40_05145: carbohydrate ABC transporter permease [K10229]
HOP40_23765: extracellular solute-binding protein [K10236]
HOP40_23760: sugar ABC transporter permease [K10237]
HOP40_23755: carbohydrate ABC transporter permease [K10238]
HOP40_24370: extracellular solute-binding protein [K10240]
HOP40_24365: sugar ABC transporter permease [K10241]
HOP40_24360: carbohydrate ABC transporter permease [K10242]
HOP40_12040: MCE family protein [K02067]
HOP40_12045: MCE family protein [K02067]
HOP40_12050: MCE family protein [K02067]
HOP40_12055: MCE family protein [K02067]
HOP40_12060: MCE family protein [K02067]
HOP40_12065: MCE family protein [K02067]
HOP40_12030: ABC transporter permease [K02066]
HOP40_12035: ABC transporter permease [K02066]
HOP40_12025: ABC transporter ATP-binding protein [K02065]
HOP40_12785: BMP family ABC transporter substrate-binding protein [K07335]
HOP40_12795: ABC transporter permease [K23535]
HOP40_12800: ABC transporter permease [K23536]
HOP40_12790: ABC transporter ATP-binding protein [K23537]
HOP40_19630: sugar ABC transporter substrate-binding protein [K10439]
HOP40_22905: substrate-binding domain-containing protein [K10439]
HOP40_00475: ABC transporter permease [K10440]
HOP40_19640: ABC transporter permease [K10440]
HOP40_22900: ABC transporter permease [K10440]
HOP40_00480: sugar ABC transporter ATP-binding protein [K10441; EC 7.5.2.7]
HOP40_19635: sugar ABC transporter ATP-binding protein [K10441; EC 7.5.2.7]
HOP40_22895: sugar ABC transporter ATP-binding protein [K10441; EC 7.5.2.7]
HOP40_22415: ABC transporter substrate-binding protein [K23508]
yjfF (HOP40_22400): sugar ABC transporter permease YjfF [K23509]
HOP40_22405: ABC transporter permease [K23509]
HOP40_22410: sugar ABC transporter ATP-binding protein [K10820; EC 7.5.2.9]
HOP40_28920: substrate-binding domain-containing protein [K10543]
HOP40_28910: ABC transporter permease [K10544]
HOP40_28915: sugar ABC transporter ATP-binding protein [K10545; EC 7.5.2.10]
pstS (HOP40_05555): phosphate ABC transporter substrate-binding protein PstS [K02040]
pstC (HOP40_05550): phosphate ABC transporter permease subunit PstC [K02037]
pstA (HOP40_05545): phosphate ABC transporter permease PstA [K02038]
HOP40_05540: phosphate ABC transporter ATP-binding protein [K02036; EC 7.3.2.1]
HOP40_29500: phosphate/phosphite/phosphonate ABC transporter substrate-binding protein [K02044]
phnE (HOP40_29510): phosphonate ABC transporter, permease protein PhnE [K02042]
HOP40_29505: ATP-binding cassette domain-containing protein [K02041; EC 7.3.2.2]
HOP40_17340: glutamate ABC transporter substrate-binding protein [K10005]
HOP40_17335: amino acid ABC transporter permease [K10006]
HOP40_17330: amino acid ABC transporter permease [K10007]
HOP40_17345: amino acid ABC transporter ATP-binding protein [K10008; EC 7.4.2.1]
HOP40_15890: ABC transporter substrate-binding protein [K01999]
HOP40_27880: ABC transporter substrate-binding protein [K01999]
HOP40_28120: branched-chain amino acid ABC transporter substrate-binding protein [K01999]
HOP40_31025: ABC transporter substrate-binding protein [K01999]
HOP40_33770: ABC transporter substrate-binding protein [K01999]
HOP40_10605: branched-chain amino acid ABC transporter permease [K01997]
HOP40_15895: branched-chain amino acid ABC transporter permease [K01997]
HOP40_27875: branched-chain amino acid ABC transporter permease [K01997]
HOP40_28115: branched-chain amino acid ABC transporter permease [K01997]
HOP40_31020: branched-chain amino acid ABC transporter permease [K01997]
HOP40_33765: branched-chain amino acid ABC transporter permease [K01997]
HOP40_10610: branched-chain amino acid ABC transporter permease [K01998]
HOP40_27870: branched-chain amino acid ABC transporter permease [K01998]
HOP40_28110: branched-chain amino acid ABC transporter permease [K01998]
HOP40_31015: branched-chain amino acid ABC transporter permease [K01998]
HOP40_33760: branched-chain amino acid ABC transporter ATP-binding protein/permease [K01995, K01998]
HOP40_10600: ABC transporter ATP-binding protein [K01995]
HOP40_27865: ABC transporter ATP-binding protein [K01995]
HOP40_28105: ABC transporter ATP-binding protein [K01995]
HOP40_31010: ABC transporter ATP-binding protein [K01995]
HOP40_10595: ABC transporter ATP-binding protein [K01996]
HOP40_27860: ABC transporter ATP-binding protein [K01996]
HOP40_28100: ABC transporter ATP-binding protein [K01996]
HOP40_31005: ABC transporter ATP-binding protein [K01996]
HOP40_33755: ABC transporter ATP-binding protein [K01996]
HOP40_01955: ABC transporter substrate-binding protein [K11959]
urtA (HOP40_08835): urea ABC transporter substrate-binding protein [K11959]
HOP40_29045: substrate-binding domain-containing protein [K11959]
urtB (HOP40_08840): urea ABC transporter permease subunit UrtB [K11960]
urtC (HOP40_08845): urea ABC transporter permease subunit UrtC [K11961]
urtD (HOP40_08850): urea ABC transporter ATP-binding protein UrtD [K11962]
urtE (HOP40_08855): urea ABC transporter ATP-binding subunit UrtE [K11963]
HOP40_03225: ABC transporter substrate-binding protein [K15580]
HOP40_03230: ABC transporter permease [K15581]
HOP40_03235: ABC transporter permease [K15582]
HOP40_03240: ABC transporter ATP-binding protein [K15583]
HOP40_03245: dipeptide ABC transporter ATP-binding protein [K10823]
HOP40_17810: ABC transporter substrate-binding protein [K25286]
HOP40_19205: iron-siderophore ABC transporter substrate-binding protein [K25286]
HOP40_19225: iron-siderophore ABC transporter substrate-binding protein [K25286]
HOP40_19265: ABC transporter substrate-binding protein [K25286]
HOP40_23160: iron-siderophore ABC transporter substrate-binding protein [K25286]
HOP40_30600: iron-siderophore ABC transporter substrate-binding protein [K25286]
HOP40_29805: iron chelate uptake ABC transporter family permease subunit [K23186]
HOP40_29800: iron chelate uptake ABC transporter family permease subunit [K23187]
HOP40_29795: ABC transporter ATP-binding protein [K23188; EC 7.2.2.17, 7.2.2.-]
HOP40_04675: zinc ABC transporter solute-binding protein [K11707]
HOP40_04690: metal ABC transporter permease [K11709]
HOP40_04680: metal ABC transporter ATP-binding protein [K11710; EC 7.2.2.5]
HOP40_24665: hypothetical protein [K02009]
HOP40_29075: energy-coupling factor ABC transporter substrate-binding protein [K02009]
HOP40_24670: energy-coupling factor ABC transporter permease [K02007]
HOP40_29080: energy-coupling factor ABC transporter permease [K02007]
cbiQ (HOP40_24660): cobalt ECF transporter T component CbiQ [K02008]
cbiQ (HOP40_29070): cobalt ECF transporter T component CbiQ [K02008]
HOP40_24655: ABC transporter ATP-binding protein [K02006]
HOP40_29065: ATP-binding cassette domain-containing protein [K02006]
HOP40_07125: ABC transporter permease [K09690]
HOP40_07130: ABC transporter ATP-binding protein [K09691; EC 7.5.2.14]
HOP40_16165: ABC transporter permease [K09694]
HOP40_16170: ABC transporter permease [K09694]
HOP40_16160: ABC transporter ATP-binding protein [K09695]
HOP40_03850: ABC transporter permease [K18233]
HOP40_03855: ATP-binding cassette domain-containing protein [K18232]
HOP40_02410: ABC transporter permease [K09811]
ftsE (HOP40_02415): cell division ATP-binding protein FtsE [K09812]
HOP40_22815: ABC transporter ATP-binding protein [K18887]
HOP40_22820: ABC transporter ATP-binding protein [K18888]
cydC (HOP40_25745): thiol reductant ABC exporter subunit CydC [K16012]
cydC (HOP40_26590): thiol reductant ABC exporter subunit CydC [K16012]
cydD (HOP40_25740): thiol reductant ABC exporter subunit CydD [K16013]
cydD (HOP40_26595): thiol reductant ABC exporter subunit CydD [K16013]
cydD (HOP40_27115): thiol reductant ABC exporter subunit CydD [K16014]
HOP40_08830: ABC-F family ATP-binding cassette domain-containing protein [K18230]
HOP40_28770: ABC-F family ATP-binding cassette domain-containing protein [K18230]
HOP40_15900: ATP-binding cassette domain-containing protein [K01995, K01996]

[Compounds on the reference map, across all species]
Orthophosphate; L-Glutamate; D-Glucose; Heme; Manganese; Glycine; Zinc cation; L-Alanine; L-Lysine; L-Aspartate; Glutathione; Sulfate; L-Arginine; L-Glutamine; L-Serine; Copper; L-Ornithine; L-Phenylalanine; Urea; Nitrite; Sucrose; sn-Glycerol 3-phosphate; D-Fructose; Oligopeptide; Dipeptide; Choline; Glycerol; Biotin; D-Ribose; L-Leucine; Putrescine; L-Histidine; myo-Inositol; N-Acetyl-D-glucosamine; L-Proline; L-Amino acid; D-Mannose; Cobalt ion; D-Xylose; L-Valine; Cellobiose; L-Threonine; Maltose; Adenosine; Lactose; Nitrate; Taurine; Riboflavin; L-Arabinose; HCO3-; Nickel; Inosine; Uridine; Spermidine; Thiosulfate; Deoxyguanosine; D-Galacturonate; Lipopolysaccharide; Thiamine; Xylitol; Guanosine; Mannitol; L-Isoleucine; 5-Aminolevulinate; Pectate; Cytidine; Carnitine; L-Cystine; Raffinose; Erythritol; Deoxyuridine; Deoxyadenosine; Betaine; D-Sorbitol; D-Methionine; Phospholipid; Deoxycytidine; Choline sulfate; Cyclomaltodextrin; alpha,alpha-Trehalose; Orthophosphoric monoester; Hydroxyproline; Inositol 1-phosphate; 4-Trimethylammoniobutanoate; 4-Amino-5-hydroxymethyl-2-methylpyrimidine; Sodium cation; Cyanate; D-Allose; Phthalate; Xylobiose; Bacitracin; Chitobiose; Nopaline; D-Rhamnose; Xanthosine; Lipoprotein; Maltotriose; Maltodextrin; Oleandomycin; Isomaltotriose; Digalacturonate; 2-Aminoethylphosphonate; Galactose oligosaccharide; Methyl beta-D-galactoside; (E)-4-(Trimethylammonio)but-2-enoate; Octopine; Ciprofloxacin; Melibiose; Deoxyinosine; Vitamin B12; Fe(III)hydroxamate; Fe(III)dicitrate; Fe-enterobactin; Molybdate; Norfloxacin; Capsular polysaccharide; Lipo-oligosaccharide; Teichoic acid; Hemine; Sparfloxacin; Moxifloxacin; Polymyxin B; Colistin sulfate; Fe2+; Fe3+; Alkanesulfonate; Coelichelin; AI-2; Mannopine; Nickel(2+); N-Formyl-4-amino-5-aminomethyl-2-methylpyrimidine; alpha-1,5-L-Arabinobiose; alpha-1,5-L-Arabinotriose; alpha-1,5-L-Arabinotetraose; Aldotetraouronic acid; Tungstate; D-Galactofuranose; S-Methyl-L-cysteine; Maltotetraose

The pathway described above: ABC transporters - Pseudonocardia broussonetiae
KEGG pathway pbro02010
Class: Environmental Information Processing > Membrane transport

The ATP-binding cassette (ABC) transporters form one of the largest known protein families, and are widespread in bacteria, archaea, and eukaryotes. They couple ATP hydrolysis to active transport of a wide variety of substrates such as ions, sugars, lipids, sterols, peptides, proteins, and drugs. The structure of a prokaryotic ABC transporter usually consists of three components; typically two integral membrane proteins each having six transmembrane segments, two peripheral proteins that bind and hydrolyze ATP, and a periplasmic (or lipoprotein) substrate-binding protein. Many of the genes for the three components form operons as in fact observed in many bacterial and archaeal genomes. On the other hand, in a typical eukaryotic ABC transporter, the membrane spanning protein and the ATP-binding protein are fused, forming a multi-domain protein with the membrane-spanning domain (MSD) and the nucleotide-binding domain (NBD).
